Organism: Planoprotostelium fungivorum. Proteins placed by automatic annotation (unreviewed entries).

Sub-pathway: myo-inositol from D-glucose 6-phosphate
Step 1 of 2: inositol-3-phosphate synthase (EC 5.5.1.4). Genes: PROFUN_01786 (A0A2P6MWH8)
  D-glucose 6-phosphate = 1D-myo-inositol 3-phosphate [RHEA:10716]
Step 2 of 2: inositol-phosphate phosphatase (EC 3.1.3.25). Genes: PROFUN_11921 (A0A2P6N8T3)
  a myo-inositol phosphate + H2O = myo-inositol + phosphate [RHEA:24056]

Pathway: myo-inositol biosynthesis (polyol metabolism) in Planoprotostelium fungivorum.
